Cellular respiration > tricarboxylic acid cycle
Schrenkiella parvula, MapMan bin assignment (PLAZA 5.0)

Identifier: 2.3
Parent bin: Cellular respiration
Child terms with annotated genes: Cellular respiration > tricarboxylic acid cycle > citrate synthase (2); Cellular respiration > tricarboxylic acid cycle > aconitase (3); Cellular respiration > tricarboxylic acid cycle > isocitrate dehydrogenase heterodimer (5); Cellular respiration > tricarboxylic acid cycle > 2-oxoglutarate dehydrogenase complex (7); Cellular respiration > tricarboxylic acid cycle > succinyl-CoA ligase heterodimer (3); Cellular respiration > tricarboxylic acid cycle > succinate dehydrogenase complex (13); Cellular respiration > tricarboxylic acid cycle > fumarase (1); Cellular respiration > tricarboxylic acid cycle > mitochondrial NAD-dependent malate dehydrogenase (2); Cellular respiration > tricarboxylic acid cycle > mitochondrial NAD-dependent malic enzyme (3)

Cellular respiration > tricarboxylic acid cycle > citrate synthase (2):
Sp4g26410, Sp5g03110

Cellular respiration > tricarboxylic acid cycle > aconitase (3):
Sp7g24930, Sp7g33610, Sp3g24150

Cellular respiration > tricarboxylic acid cycle > isocitrate dehydrogenase heterodimer (5):
Sp7g33040, Sp7g33420, Sp3g08140, Sp6g39450, Sp3g30470

Cellular respiration > tricarboxylic acid cycle > 2-oxoglutarate dehydrogenase complex (7):
- Sp1g10480
- Sp1g35010
- Sp2g28850
- Sp3g15460
- Sp5g07060
- Sp6g17010
- Sp7g24870

Cellular respiration > tricarboxylic acid cycle > succinyl-CoA ligase heterodimer (3):
Sp2g23900, Sp3g33640, Sp6g34660

Cellular respiration > tricarboxylic acid cycle > succinate dehydrogenase complex (13):
- Sp1g07130
- Sp1g34510
- Sp2g16570
- Sp2g25760
- Sp2g28250
- Sp2g29160
- Sp2g29920
- Sp3g31870
- Sp4g28540
- Sp6g13210
- Sp6g33770
- Sp7g01210
- SpUn0102_0010

Cellular respiration > tricarboxylic acid cycle > fumarase (1):
Sp4g29450

Cellular respiration > tricarboxylic acid cycle > mitochondrial NAD-dependent malate dehydrogenase (2):
Sp3g13220 Sp1g39810

Cellular respiration > tricarboxylic acid cycle > mitochondrial NAD-dependent malic enzyme (3):
SpUn0347_0010 Sp6g00610 Sp3g26970
